Regulon: MDP0000413387 targets (part 1 of 2)
Species: Malus domestica
Database: PlantRegMap
Method: promoter scan with the factor's binding motif, no further support

Genes with the motif in their promoter (2666):
MDP0000181802, MDP0000320561, MDP0000275090, MDP0000238099, MDP0000210137, MDP0000319909, MDP0000208639, MDP0000283804, MDP0000292272, MDP0000501526, MDP0000215279, MDP0000166790, MDP0000345134, MDP0000267919, MDP0000895488, MDP0000156775, MDP0000207423, MDP0000175344, MDP0000125254, MDP0000291419, MDP0000756650, MDP0000253781, MDP0000317388, MDP0000119866, MDP0000335393,
MDP0000314369, MDP0000131597, MDP0000447570, MDP0000257023, MDP0000305676, MDP0000264232, MDP0000273230, MDP0000583574, MDP0000707914, MDP0000338770, MDP0000250245, MDP0000184143, MDP0000543445, MDP0000321493, MDP0000330858, MDP0000186627, MDP0000193465, MDP0000807055, MDP0000177051, MDP0000189664, MDP0000715817, MDP0000243995, MDP0000903665, MDP0000167791, MDP0000121055,
MDP0000270449, MDP0000353856, MDP0000250482, MDP0000274362, MDP0000181718, MDP0000573751, MDP0000279104, MDP0000127757, MDP0000667053, MDP0000478139, MDP0000400371, MDP0000336888, MDP0000264329, MDP0000265846, MDP0000257668, MDP0000251940, MDP0000152703, MDP0000300100, MDP0000206889, MDP0000828610, MDP0000434391, MDP0000185661, MDP0000180637, MDP0000150528, MDP0000398639,
MDP0000281065, MDP0000249278, MDP0000261327, MDP0000119699, MDP0000217499, MDP0000164378, MDP0000621365, MDP0000676610, MDP0000119800, MDP0000487384, MDP0000633623, MDP0000209431, MDP0000209633, MDP0000217341, MDP0000514717, MDP0000159620, MDP0000263628, MDP0000259786, MDP0000760132, MDP0000158011, MDP0000284812, MDP0000214365, MDP0000122913, MDP0000682953, MDP0000139240,
MDP0000199451, MDP0000719015, MDP0000687016, MDP0000223038, MDP0000271126, MDP0000040255, MDP0000261439, MDP0000312896, MDP0000631128, MDP0000573178, MDP0000230389, MDP0000159111, MDP0000231318, MDP0000470095, MDP0000241255, MDP0000949486, MDP0000429215, MDP0000354635, MDP0000124144, MDP0000728006, MDP0000125650, MDP0000830099, MDP0000232179, MDP0000147542, MDP0000620822,
MDP0000205111, MDP0000196515, MDP0000534564, MDP0000780773, MDP0000305210, MDP0000154986, MDP0000165690, MDP0000273053, MDP0000262759, MDP0000950691, MDP0000377232, MDP0000151484, MDP0000270446, MDP0000218737, MDP0000125466, MDP0000363455, MDP0000948530, MDP0000250917, MDP0000951745, MDP0000512885, MDP0000298711, MDP0000607749, MDP0000237033, MDP0000377084, MDP0000303078,
MDP0000215152, MDP0000194096, MDP0000230782, MDP0000679625, MDP0000134189, MDP0000273574, MDP0000299117, MDP0000870821, MDP0000213002, MDP0000277640, MDP0000170892, MDP0000399495, MDP0000124945, MDP0000180538, MDP0000267550, MDP0000786620, MDP0000138221, MDP0000185489, MDP0000384285, MDP0000734166, MDP0000308034, MDP0000173498, MDP0000127646, MDP0000373126, MDP0000320196,
MDP0000034413, MDP0000171672, MDP0000553908, MDP0000124211, MDP0000069807, MDP0000785513, MDP0000149527, MDP0000158139, MDP0000292349, MDP0000276327, MDP0000250124, MDP0000233893, MDP0000242456, MDP0000651617, MDP0000136383, MDP0000258751, MDP0000236311, MDP0000771195, MDP0000293754, MDP0000413974, MDP0000415733, MDP0000190369, MDP0000573228, MDP0000156016, MDP0000289460,
MDP0000283089, MDP0000333266, MDP0000265810, MDP0000750839, MDP0000309772, MDP0000136642, MDP0000930575, MDP0000214969, MDP0000862557, MDP0000514035, MDP0000807780, MDP0000254258, MDP0000311698, MDP0000318252, MDP0000272752, MDP0000819132, MDP0000158090, MDP0000277912, MDP0000589864, MDP0000300940, MDP0000005892, MDP0000247649, MDP0000145780, MDP0000168857, MDP0000257184,
MDP0000184606, MDP0000240599, MDP0000282556, MDP0000314074, MDP0000153023, MDP0000121634, MDP0000233109, MDP0000262555, MDP0000210492, MDP0000299245, MDP0000148002, MDP0000300491, MDP0000905316, MDP0000269687, MDP0000351918, MDP0000487738, MDP0000316397, MDP0000282421, MDP0000289043, MDP0000322575, MDP0000276970, MDP0000214235, MDP0000317594, MDP0000320797, MDP0000390328,
MDP0000216392, MDP0000314866, MDP0000725449, MDP0000755796, MDP0000297634, MDP0000874020, MDP0000142188, MDP0000283359, MDP0000311964, MDP0000678218, MDP0000728095, MDP0000308407, MDP0000307833, MDP0000947249, MDP0000885435, MDP0000442867, MDP0000152705, MDP0000213102, MDP0000417249, MDP0000127994, MDP0000252256, MDP0000218504, MDP0000825285, MDP0000264843, MDP0000122201,
MDP0000146365, MDP0000296334, MDP0000746621, MDP0000433881, MDP0000157113, MDP0000271690, MDP0000257698, MDP0000186509, MDP0000946378, MDP0000257671, MDP0000850802, MDP0000065975, MDP0000176853, MDP0000199184, MDP0000713412, MDP0000800945, MDP0000175999, MDP0000538004, MDP0000333744, MDP0000697468, MDP0000122725, MDP0000322306, MDP0000305209, MDP0000126300, MDP0000226252,
MDP0000138039, MDP0000232281, MDP0000141678, MDP0000170335, MDP0000692464, MDP0000459828, MDP0000408297, MDP0000235102, MDP0000286399, MDP0000457070, MDP0000167378, MDP0000746299, MDP0000294359, MDP0000278714, MDP0000167309, MDP0000234983, MDP0000299828, MDP0000202282, MDP0000145305, MDP0000285587, MDP0000500336, MDP0000127501, MDP0000192603, MDP0000219560, MDP0000232306,
MDP0000124585, MDP0000255994, MDP0000202473, MDP0000213590, MDP0000489886, MDP0000251125, MDP0000195148, MDP0000173095, MDP0000215642, MDP0000142668, MDP0000353778, MDP0000305441, MDP0000844994, MDP0000162465, MDP0000537022, MDP0000804895, MDP0000152120, MDP0000673491, MDP0000292778, MDP0000657945, MDP0000133203, MDP0000124536, MDP0000168054, MDP0000228282, MDP0000321492,
MDP0000349101, MDP0000279943, MDP0000157606, MDP0000411897, MDP0000288873, MDP0000739210, MDP0000797241, MDP0000227872, MDP0000271685, MDP0000699844, MDP0000320212, MDP0000197624, MDP0000139962, MDP0000163448, MDP0000593382, MDP0000216116, MDP0000255053, MDP0000168932, MDP0000795548, MDP0000124524, MDP0000271935, MDP0000234989, MDP0000233651, MDP0000207588, MDP0000453800,
MDP0000220511, MDP0000270723, MDP0000158855, MDP0000563698, MDP0000303499, MDP0000233037, MDP0000228549, MDP0000861250, MDP0000145323, MDP0000214924, MDP0000122193, MDP0000299118, MDP0000229959, MDP0000138466, MDP0000354792, MDP0000223243, MDP0000319854, MDP0000120214, MDP0000321091, MDP0000271269, MDP0000121657, MDP0000746564, MDP0000191457, MDP0000231545, MDP0000290737,
MDP0000208072, MDP0000557431, MDP0000306712, MDP0000140151, MDP0000188924, MDP0000131366, MDP0000253709, MDP0000326826, MDP0000163580, MDP0000431203, MDP0000385350, MDP0000310222, MDP0000266515, MDP0000166689, MDP0000186762, MDP0000452572, MDP0000301533, MDP0000231031, MDP0000445563, MDP0000300363, MDP0000204706, MDP0000431700, MDP0000443890, MDP0000202465, MDP0000337690,
MDP0000940110, MDP0000254861, MDP0000736236, MDP0000222764, MDP0000306888, MDP0000200682, MDP0000289008, MDP0000164409, MDP0000322264, MDP0000141810, MDP0000211600, MDP0000174515, MDP0000798169, MDP0000122716, MDP0000167161, MDP0000168904, MDP0000660304, MDP0000755653, MDP0000236355, MDP0000782892, MDP0000258080, MDP0000155207, MDP0000398623, MDP0000136799, MDP0000195743,
MDP0000181085, MDP0000249400, MDP0000161979, MDP0000267592, MDP0000199795, MDP0000805547, MDP0000235270, MDP0000236325, MDP0000265371, MDP0000126389, MDP0000217138, MDP0000311711, MDP0000482861, MDP0000219627, MDP0000655892, MDP0000313559, MDP0000121598, MDP0000153450, MDP0000301199, MDP0000271694, MDP0000333494, MDP0000282760, MDP0000190175, MDP0000163713, MDP0000138284,
MDP0000155925, MDP0000545129, MDP0000525980, MDP0000238119, MDP0000225251, MDP0000843033, MDP0000253708, MDP0000284712, MDP0000203157, MDP0000868044, MDP0000275804, MDP0000200384, MDP0000680417, MDP0000130010, MDP0000384846, MDP0000882029, MDP0000253214, MDP0000530786, MDP0000275151, MDP0000195225, MDP0000364397, MDP0000140220, MDP0000266531, MDP0000277822, MDP0000308027,
MDP0000147415, MDP0000303971, MDP0000542539, MDP0000248399, MDP0000665457, MDP0000144274, MDP0000183652, MDP0000287857, MDP0000206144, MDP0000244857, MDP0000179306, MDP0000375160, MDP0000732207, MDP0000399991, MDP0000161533, MDP0000179083, MDP0000446955, MDP0000559105, MDP0000278989, MDP0000891417, MDP0000895339, MDP0000174025, MDP0000265366, MDP0000219582, MDP0000789845,
MDP0000159240, MDP0000197348, MDP0000289855, MDP0000336867, MDP0000807553, MDP0000240888, MDP0000341784, MDP0000224125, MDP0000250093, MDP0000759782, MDP0000312604, MDP0000275533, MDP0000126108, MDP0000126770, MDP0000322466, MDP0000422544, MDP0000765944, MDP0000260541, MDP0000149626, MDP0000736992, MDP0000144551, MDP0000607841, MDP0000707798, MDP0000132630, MDP0000653125,
MDP0000424620, MDP0000701371, MDP0000231435, MDP0000291599, MDP0000129796, MDP0000142667, MDP0000320612, MDP0000277383, MDP0000161417, MDP0000773502, MDP0000685116, MDP0000263576, MDP0000488713, MDP0000203385, MDP0000722716, MDP0000267123, MDP0000551921, MDP0000821125, MDP0000254462, MDP0000571945, MDP0000167937, MDP0000321007, MDP0000163248, MDP0000130173, MDP0000222196,
MDP0000542633, MDP0000606482, MDP0000186024, MDP0000186226, MDP0000820525, MDP0000145554, MDP0000199764, MDP0000167281, MDP0000501474, MDP0000162579, MDP0000358560, MDP0000242528, MDP0000341568, MDP0000219695, MDP0000249045, MDP0000505066, MDP0000143280, MDP0000245888, MDP0000440599, MDP0000218946, MDP0000308194, MDP0000304374, MDP0000519909, MDP0000465513, MDP0000197183,
MDP0000156895, MDP0000159916, MDP0000334305, MDP0000461299, MDP0000383765, MDP0000437676, MDP0000159601, MDP0000212312, MDP0000150245, MDP0000246808, MDP0000866489, MDP0000300726, MDP0000767733, MDP0000183326, MDP0000297154, MDP0000539565, MDP0000781533, MDP0000134680, MDP0000232309, MDP0000633931, MDP0000304527, MDP0000286554, MDP0000287109, MDP0000830882, MDP0000250568,
MDP0000939108, MDP0000219841, MDP0000094058, MDP0000093883, MDP0000206290, MDP0000204777, MDP0000130493, MDP0000281355, MDP0000556306, MDP0000318565, MDP0000230140, MDP0000133245, MDP0000143945, MDP0000931034, MDP0000163088, MDP0000419196, MDP0000263180, MDP0000316801, MDP0000848905, MDP0000234503, MDP0000368098, MDP0000282658, MDP0000132922, MDP0000318624, MDP0000356203,
MDP0000211614, MDP0000306669, MDP0000908953, MDP0000126009, MDP0000161160, MDP0000320645, MDP0000174368, MDP0000312563, MDP0000140187, MDP0000320719, MDP0000320418, MDP0000225483, MDP0000258780, MDP0000155503, MDP0000091064, MDP0000200455, MDP0000291345, MDP0000193649, MDP0000759612, MDP0000230269, MDP0000452739, MDP0000584432, MDP0000145897, MDP0000257937, MDP0000513437,
MDP0000319920, MDP0000680699, MDP0000902285, MDP0000258644, MDP0000196686, MDP0000135030, MDP0000425942, MDP0000653678, MDP0000143163, MDP0000239775, MDP0000519630, MDP0000208220, MDP0000474481, MDP0000138898, MDP0000212849, MDP0000301262, MDP0000293002, MDP0000145663, MDP0000173822, MDP0000172879, MDP0000198243, MDP0000131646, MDP0000173679, MDP0000350902, MDP0000260981,
MDP0000920434, MDP0000164478, MDP0000629527, MDP0000920009, MDP0000294407, MDP0000863009, MDP0000201487, MDP0000939502, MDP0000126130, MDP0000210372, MDP0000511968, MDP0000253547, MDP0000359285, MDP0000818374, MDP0000541757, MDP0000242994, MDP0000755889, MDP0000827400, MDP0000705325, MDP0000303567, MDP0000168773, MDP0000804970, MDP0000315369, MDP0000211581, MDP0000176019,
MDP0000242235, MDP0000425909, MDP0000318891, MDP0000789056, MDP0000164665, MDP0000127858, MDP0000282806, MDP0000516622, MDP0000188945, MDP0000238462, MDP0000127009, MDP0000134947, MDP0000462686, MDP0000758919, MDP0000305793, MDP0000448621, MDP0000802300, MDP0000233476, MDP0000176958, MDP0000312626, MDP0000200696, MDP0000135025, MDP0000392540, MDP0000200180, MDP0000712450,
MDP0000141103, MDP0000714571, MDP0000241183, MDP0000563591, MDP0000320356, MDP0000589403, MDP0000222039, MDP0000234244, MDP0000323291, MDP0000219632, MDP0000240930, MDP0000608985, MDP0000263713, MDP0000169463, MDP0000231490, MDP0000697980, MDP0000144927, MDP0000247372, MDP0000161563, MDP0000231826, MDP0000148525, MDP0000191469, MDP0000321577, MDP0000249932, MDP0000209362,
MDP0000216605, MDP0000786166, MDP0000130821, MDP0000163493, MDP0000749099, MDP0000168165, MDP0000138215, MDP0000221637, MDP0000257135, MDP0000157734, MDP0000379524, MDP0000289424, MDP0000239522, MDP0000301135, MDP0000820780, MDP0000125601, MDP0000781200, MDP0000174759, MDP0000247050, MDP0000152067, MDP0000687363, MDP0000149346, MDP0000140520, MDP0000858936, MDP0000145525,
MDP0000313439, MDP0000460309, MDP0000660290, MDP0000166584, MDP0000323330, MDP0000246935, MDP0000304298, MDP0000167354, MDP0000255530, MDP0000199524, MDP0000865313, MDP0000195781, MDP0000138874, MDP0000461150, MDP0000275713, MDP0000216026, MDP0000148952, MDP0000221420, MDP0000127332, MDP0000770775, MDP0000125673, MDP0000293898, MDP0000688415, MDP0000311435, MDP0000231604,
MDP0000599603, MDP0000128446, MDP0000505483, MDP0000306344, MDP0000801765, MDP0000208843, MDP0000300667, MDP0000588595, MDP0000257271, MDP0000243740, MDP0000194507, MDP0000321308, MDP0000532005, MDP0000189718, MDP0000176755, MDP0000280036, MDP0000233751, MDP0000506508, MDP0000222098, MDP0000241199, MDP0000321985, MDP0000040248, MDP0000156385, MDP0000240094, MDP0000138275,
MDP0000283735, MDP0000481590, MDP0000187726, MDP0000303579, MDP0000932888, MDP0000159358, MDP0000243113, MDP0000176820, MDP0000272492, MDP0000574459, MDP0000213574, MDP0000134605, MDP0000200985, MDP0000296115, MDP0000212901, MDP0000628052, MDP0000373848, MDP0000855442, MDP0000744832, MDP0000201082, MDP0000161758, MDP0000789853, MDP0000297105, MDP0000210567, MDP0000206932,
MDP0000325746, MDP0000758655, MDP0000147294, MDP0000125452, MDP0000899243, MDP0000185238, MDP0000175375, MDP0000120430, MDP0000264429, MDP0000176096, MDP0000308711, MDP0000297900, MDP0000804510, MDP0000277815, MDP0000201447, MDP0000282062, MDP0000801537, MDP0000138695, MDP0000160390, MDP0000804883, MDP0000768176, MDP0000265940, MDP0000768644, MDP0000580803, MDP0000616396,
MDP0000713045, MDP0000296364, MDP0000184002, MDP0000409821, MDP0000304216, MDP0000255356, MDP0000346532, MDP0000434539, MDP0000300149, MDP0000129937, MDP0000120450, MDP0000643705, MDP0000215846, MDP0000245553, MDP0000277869, MDP0000146449, MDP0000711750, MDP0000307442, MDP0000879781, MDP0000292250, MDP0000321036, MDP0000695359, MDP0000292247, MDP0000808281, MDP0000928840,
MDP0000208242, MDP0000242241, MDP0000613300, MDP0000231092, MDP0000195268, MDP0000231418, MDP0000139526, MDP0000742797, MDP0000242825, MDP0000301925, MDP0000199093, MDP0000683044, MDP0000780353, MDP0000476376, MDP0000363200, MDP0000181883, MDP0000677411, MDP0000431239, MDP0000295604, MDP0000136708, MDP0000320080, MDP0000254554, MDP0000851479, MDP0000716032, MDP0000201714,
MDP0000941598, MDP0000322058, MDP0000215635, MDP0000321984, MDP0000221376, MDP0000359309, MDP0000364206, MDP0000295258, MDP0000218980, MDP0000792536, MDP0000750612, MDP0000390650, MDP0000130803, MDP0000138172, MDP0000692632, MDP0000157231, MDP0000624979, MDP0000240624, MDP0000266172, MDP0000131315, MDP0000170858, MDP0000196514, MDP0000118825, MDP0000191853, MDP0000237772,
MDP0000135668, MDP0000276411, MDP0000241291, MDP0000125233, MDP0000149943, MDP0000420578, MDP0000889408, MDP0000354047, MDP0000229381, MDP0000261893, MDP0000249006, MDP0000303249, MDP0000044356, MDP0000549101, MDP0000130108, MDP0000192506, MDP0000738303, MDP0000138890, MDP0000163467, MDP0000813278, MDP0000203763, MDP0000205176, MDP0000262685, MDP0000137279, MDP0000319763,
MDP0000376261, MDP0000152700, MDP0000303619, MDP0000147745, MDP0000164823, MDP0000324381, MDP0000244230, MDP0000224417, MDP0000258417, MDP0000331764, MDP0000831931, MDP0000443824, MDP0000201016, MDP0000755036, MDP0000161397, MDP0000190016, MDP0000606008, MDP0000120934, MDP0000165534, MDP0000462091, MDP0000945492, MDP0000188919, MDP0000170457, MDP0000274850, MDP0000306976,
MDP0000124089, MDP0000290380, MDP0000151195, MDP0000233324, MDP0000261199, MDP0000276760, MDP0000119811, MDP0000658649, MDP0000321189, MDP0000381936, MDP0000313042, MDP0000209596, MDP0000711832, MDP0000341930, MDP0000160422, MDP0000236328, MDP0000499282, MDP0000136698, MDP0000208874, MDP0000451623, MDP0000313066, MDP0000279862, MDP0000592944, MDP0000940496, MDP0000256726,
MDP0000568928, MDP0000682490, MDP0000202256, MDP0000841134, MDP0000188336, MDP0000322619, MDP0000351627, MDP0000161677, MDP0000250871, MDP0000315100, MDP0000249424, MDP0000231179, MDP0000623346, MDP0000163134, MDP0000196040, MDP0000335952, MDP0000208065, MDP0000128438, MDP0000291986, MDP0000304632, MDP0000744693, MDP0000269334, MDP0000822541, MDP0000150492, MDP0000502378,
MDP0000130368, MDP0000237000, MDP0000802806, MDP0000191663, MDP0000204346, MDP0000265868, MDP0000145198, MDP0000220114, MDP0000122039, MDP0000294127, MDP0000266288, MDP0000566690, MDP0000245016, MDP0000218968, MDP0000339332, MDP0000216886, MDP0000135059, MDP0000881805, MDP0000238683, MDP0000543696, MDP0000313843, MDP0000679280, MDP0000310076, MDP0000320123, MDP0000173769,
MDP0000248806, MDP0000193927, MDP0000397367, MDP0000269158, MDP0000161987, MDP0000515017, MDP0000480926, MDP0000134910, MDP0000668065, MDP0000140589, MDP0000609820, MDP0000777702, MDP0000202258, MDP0000290884, MDP0000239152, MDP0000278575, MDP0000708928, MDP0000302966, MDP0000251846, MDP0000137948, MDP0000170902, MDP0000294665, MDP0000324175, MDP0000364205, MDP0000407301,
MDP0000186423, MDP0000279204, MDP0000187830, MDP0000439245, MDP0000381552, MDP0000223341, MDP0000319776, MDP0000286322, MDP0000294124, MDP0000243587, MDP0000402781, MDP0000249098, MDP0000200810, MDP0000487296, MDP0000229869, MDP0000138853, MDP0000232797, MDP0000278731, MDP0000333421, MDP0000257467, MDP0000317400, MDP0000225680, MDP0000206910, MDP0000211904, MDP0000768772,
MDP0000922558, MDP0000186207, MDP0000323356, MDP0000142206, MDP0000130849, MDP0000192092, MDP0000660702, MDP0000299795, MDP0000279131, MDP0000532338, MDP0000303054, MDP0000397164, MDP0000917798, MDP0000235571, MDP0000182066, MDP0000825188, MDP0000461431, MDP0000207725, MDP0000167338, MDP0000426097, MDP0000208913, MDP0000181717, MDP0000653526, MDP0000127781, MDP0000827008,
MDP0000829242, MDP0000253224, MDP0000463307, MDP0000181421, MDP0000263654, MDP0000930760, MDP0000628330, MDP0000121783, MDP0000251594, MDP0000196491, MDP0000325672, MDP0000142665, MDP0000225163, MDP0000255696, MDP0000158246, MDP0000264109, MDP0000152263, MDP0000157033, MDP0000889414, MDP0000243549, MDP0000676750, MDP0000173942, MDP0000292621, MDP0000306656, MDP0000230533,
MDP0000069844, MDP0000688928, MDP0000296995, MDP0000220141, MDP0000023799, MDP0000436064, MDP0000607972, MDP0000182231, MDP0000286271, MDP0000810896, MDP0000322658, MDP0000206276, MDP0000270645, MDP0000121520, MDP0000244931, MDP0000138249, MDP0000650389, MDP0000120175, MDP0000419045, MDP0000586415, MDP0000434333, MDP0000446928, MDP0000036086, MDP0000188771, MDP0000154438,
MDP0000296304, MDP0000273754, MDP0000193605, MDP0000222404, MDP0000851102, MDP0000301987, MDP0000490200, MDP0000256593, MDP0000200253, MDP0000376600, MDP0000200382, MDP0000819543, MDP0000182164, MDP0000304843, MDP0000302027, MDP0000216586, MDP0000253705, MDP0000323106, MDP0000247842, MDP0000257485, MDP0000158888, MDP0000219444, MDP0000301893, MDP0000269295, MDP0000720270,
MDP0000146811, MDP0000359974, MDP0000634630, MDP0000122084, MDP0000154686, MDP0000253306, MDP0000313757, MDP0000274084, MDP0000164756, MDP0000691266, MDP0000206692, MDP0000224875, MDP0000181606, MDP0000135827, MDP0000755364, MDP0000166937, MDP0000275013, MDP0000791267, MDP0000386726, MDP0000565693, MDP0000175487, MDP0000352025, MDP0000132263, MDP0000231257, MDP0000166913,
MDP0000198839, MDP0000314620, MDP0000542297, MDP0000138013, MDP0000125742, MDP0000940028, MDP0000209871, MDP0000204077, MDP0000167389, MDP0000294110, MDP0000227210, MDP0000263703, MDP0000486156, MDP0000157412, MDP0000413382, MDP0000694848, MDP0000553864, MDP0000281232, MDP0000253406, MDP0000268602, MDP0000040235, MDP0000290781, MDP0000373134, MDP0000294329, MDP0000518347,
MDP0000230799, MDP0000195251, MDP0000287520, MDP0000273872, MDP0000471520, MDP0000679993, MDP0000206298, MDP0000280809, MDP0000188767, MDP0000817646, MDP0000619897, MDP0000569492, MDP0000273631, MDP0000209947, MDP0000211972, MDP0000290071, MDP0000294856, MDP0000931380, MDP0000196661, MDP0000623220, MDP0000328195, MDP0000191083, MDP0000311043, MDP0000125777, MDP0000478245,
MDP0000189013, MDP0000251037, MDP0000291818, MDP0000680536, MDP0000773976, MDP0000241271, MDP0000178931, MDP0000210716, MDP0000191584, MDP0000286927, MDP0000179980, MDP0000837997, MDP0000261744, MDP0000025413, MDP0000137958, MDP0000316985, MDP0000843744, MDP0000233619, MDP0000589640, MDP0000335132, MDP0000253189, MDP0000445821, MDP0000212924, MDP0000168595, MDP0000252195
